A0A8I5ZZC7
Organism: Rattus norvegicus (translated from human by orthology)
Evidence: text mining, prediction, high-throughput screens or automatic expansion of pathway diagrams; not curated as such by hand
Identifier: A0A8I5ZZC7

Text-mined or predicted regulation:
Transcription factors without a cited paper, each regulates transcription of A0A8I5ZZC7: Foxa1, Gata3 [PAZAR, DoRothEA confidence D]; Snapc4 [ReMap, DoRothEA confidence D]